Tetrahydrofolate biosynthesis in Clostridium ragsdalei P11

Class: Cofactor biosynthesis. Proteins placed by automatic annotation (unreviewed entries).

Sub-pathway: 2-amino-4-hydroxy-6-hydroxymethyl-7,8-dihydropteridine diphosphate from 7,8-dihydroneopterin triphosphate
Step 4 of 4: 2-amino-4-hydroxy-6-hydroxymethyldihydropteridine diphosphokinase (EC 2.7.6.3); dihydroneopterin aldolase (EC 4.1.2.25). Genes: sulD (CLRAG_30460, A0A1A6AMP6)
  6-hydroxymethyl-7,8-dihydropterin + ATP = (7,8-dihydropterin-6-yl)methyl diphosphate + AMP + H(+) [RHEA:11412]
  7,8-dihydroneopterin = 6-hydroxymethyl-7,8-dihydropterin + glycolaldehyde [RHEA:10540]

Sub-pathway: 7,8-dihydrofolate from 2-amino-4-hydroxy-6-hydroxymethyl-7,8-dihydropteridine diphosphate and 4-aminobenzoate
Step 1 of 2: dihydropteroate synthase (EC 2.5.1.15). Genes: folP (CLRAG_30490, A0A1A6AMQ0)
  (7,8-dihydropterin-6-yl)methyl diphosphate + 4-aminobenzoate = 7,8-dihydropteroate + diphosphate [RHEA:19949]

Sub-pathway: 5,6,7,8-tetrahydrofolate from 7,8-dihydrofolate
Step 1 of 1: dihydrofolate reductase (EC 1.5.1.3). Genes: dfrA (CLRAG_30080, A0A1A6AMV7)
  (6S)-5,6,7,8-tetrahydrofolate + NADP(+) = 7,8-dihydrofolate + NADPH + H(+) [RHEA:15009]
